Riboflavin biosynthesis in Kocuria marina subsp. indica

Class: Cofactor biosynthesis. Proteins placed by automatic annotation (unreviewed entries).

Sub-pathway: 2-hydroxy-3-oxobutyl phosphate from D-ribulose 5-phosphate
Step 1 of 1: 3,4-dihydroxy-2-butanone-4-phosphate synthase (EC 4.1.99.12); riboflavin synthase (EC 2.5.1.9). Genes: SAMN06296028_12217 (A0A1X7E5F4)
  D-ribulose 5-phosphate = (2S)-2-hydroxy-3-oxobutyl phosphate + formate + H(+) [RHEA:18457]
  2 6,7-dimethyl-8-(1-D-ribityl)lumazine + H(+) = 5-amino-6-(D-ribitylamino)uracil + riboflavin [RHEA:20772]

Sub-pathway: 5-amino-6-(D-ribitylamino)uracil from GTP
Step 1 of 4: GTP cyclohydrolase II (EC 3.5.4.25). Genes: ribA (SAMN06296028_12218, A0A1X7E669)
  GTP + 4 H2O = 2,5-diamino-6-hydroxy-4-(5-phosphoribosylamino)-pyrimidine + formate + 2 phosphate + 3 H(+) [RHEA:23704]
Step 2 of 4: diaminohydroxyphosphoribosylaminopyrimidine deaminase (EC 3.5.4.26); 5-amino-6-(5-phosphoribosylamino)uracil reductase (EC 1.1.1.193). Genes: SAMN06296028_12216 (A0A1X7E5R7)
  2,5-diamino-6-hydroxy-4-(5-phosphoribosylamino)-pyrimidine + H2O + H(+) = 5-amino-6-(5-phospho-D-ribosylamino)uracil + NH4(+) [RHEA:21868]
  5-amino-6-(5-phospho-D-ribitylamino)uracil + NADP(+) = 5-amino-6-(5-phospho-D-ribosylamino)uracil + NADPH + H(+) [RHEA:17845]

Sub-pathway: riboflavin from 2-hydroxy-3-oxobutyl phosphate and 5-amino-6-(D-ribitylamino)uracil
Step 1 of 2: 6,7-dimethyl-8-ribityllumazine synthase (EC 2.5.1.78). Genes: ribH (SAMN06296028_12219, A0A1X7E680)
  (2S)-2-hydroxy-3-oxobutyl phosphate + 5-amino-6-(D-ribitylamino)uracil = 6,7-dimethyl-8-(1-D-ribityl)lumazine + phosphate + 2 H2O + H(+) [RHEA:26152]
